Hypophosphatasia (SMP0120568, PW121824)

Organism: Mus musculus
Category: Metabolite Pathway / Disease
Propagated by homology from SMP0000503

Reactions:
1. Glycolaldehyde => Pyridoxine; in Cytosol
2. Pyridoxine + Phosphoric acid => Pyridoxine 5'-phosphate + Water; catalysed by Pyridoxal kinase; EC 2.7.1.35; in Cytosol
3. Pyridoxine 5'-phosphate + Water => Pyridoxine + Phosphoric acid; catalysed by Pyridoxal phosphate phosphatase; in Cytosol
4. Pyridoxal + Phosphoric acid => Pyridoxal 5'-phosphate + Water; catalysed by Pyridoxal kinase; EC 3.1.3.1; in Cytosol
5. Pyridoxal 5'-phosphate + Hydrogen peroxide => Oxygen + Pyridoxine 5'-phosphate; EC 1.4.3.5; in Cytosol
6. Pyridoxal 5'-phosphate + Water => Pyridoxal + Phosphoric acid; catalysed by Pyridoxal phosphate phosphatase; in Cytosol
7. Transport: Pyridoxal [Extracellular Space] => Pyridoxal [Cytosol]
8. Oxygen + Pyridoxal + Water => 4-Pyridoxic acid + Hydrogen peroxide; in Cytosol
9. 4-Pyridoxic acid => 2-Methyl-3-hydroxy-5-formylpyridine-4-carboxylate; in Cytosol
10. 2-Methyl-3-hydroxy-5-formylpyridine-4-carboxylate => 3-Hydroxy-2-methylpyridine-4,5-dicarboxylate; in Cytosol
11. Pyridoxal + Hydrogen peroxide => Oxygen + Pyridoxine; EC 1.4.3.5; in Cytosol
12. Phosphoric acid + Pyridoxamine => Pyridoxamine 5'-phosphate + Water; catalysed by Pyridoxal kinase; EC 2.7.1.35; in Cytosol
13. Oxygen + Pyridoxamine 5'-phosphate + Water => Ammonia + Pyridoxal 5'-phosphate + Hydrogen peroxide; EC 1.4.3.5; in Cytosol
14. Pyridoxamine 5'-phosphate + Water => Phosphoric acid + Pyridoxamine; catalysed by Pyridoxal phosphate phosphatase; EC 3.1.3.1; in Cytosol
15. Transport: Pyridoxamine [Extracellular Space] => Pyridoxamine [Cytosol]
16. Oxygen + Pyridoxamine + Water => Pyridoxal + Ammonia + Hydrogen peroxide; EC 1.4.3.5; in Cytosol

Linked pathways:
Sphingolipid Metabolism (SMP0000034) via Pyridoxal 5'-phosphate; Valine, Leucine, and Isoleucine Degradation (SMP0000032) via Pyridoxal 5'-phosphate; Phenylalanine and Tyrosine Metabolism (SMP0000008) via Pyridoxal 5'-phosphate; Gluconeogenesis (SMP0000128) via Pyridoxal 5'-phosphate; Tyrosine Metabolism (SMP0000006) via Pyridoxal 5'-phosphate; Glycine and Serine Metabolism (SMP0000004) via Pyridoxal 5'-phosphate; Porphyrin Metabolism (SMP0000024) via Pyridoxal 5'-phosphate

Metabolites:
2-Methyl-3-hydroxy-5-formylpyridine-4-carboxylate; 3-Hydroxy-2-methylpyridine-4,5-dicarboxylate; 4-Pyridoxic acid; Ammonia; Glycolaldehyde; Hydrogen peroxide; Oxygen; Phosphoric acid; Pyridoxal; Pyridoxal 5'-phosphate; Pyridoxamine; Pyridoxamine 5'-phosphate; Pyridoxine; Pyridoxine 5'-phosphate; Water

Description:
Infantile hypophosphatasia, also called I-HPP, is a severe, rare and fatal metabolic bone disease and an inborn error of metabolism. I-HPP is caused by a defective alkaline phosphatase, tissue-nonspecific isozyme, which catalyzes the conversion of pyridoxal 5'-phosphate into pyridoxal and conversion of pyridoxamine 5'-phosphate to pyridoxamine. Both products are important for later metabolism. Early symptoms of the disorder include poor feeding, irritability, hypotonia (state of low muscle tone), failure to thrive and seizures.. Treatment with enzyme replacement therapy using bone-targeting recombinant alkaline phosphatase is very effective. It is a very rare genetic disease happened in infant, with 90 cases have been reported to date.

References:
PMID 20301329, PMID 3478679, PMID 16141072, PMID 19468303, PMID 15489334, PMID 10377246, PMID 10190983, PMID 10673024, PMID 21183079